Organism: Corvus brachyrhynchos. Proteins placed by automatic annotation (unreviewed entries).

Sub-pathway: (S)-3-hydroxy-3-methylglutaryl-CoA from 3-isovaleryl-CoA
Step 1 of 3: isovaleryl-CoA dehydrogenase (EC 1.3.8.4); short-chain acyl-CoA dehydrogenase (EC 1.3.8.1). Genes: N302_07561 (A0A091EDF0)
  3-methylbutanoyl-CoA + oxidized [electron-transfer flavoprotein] + H(+) = 3-methylbut-2-enoyl-CoA + reduced [electron-transfer flavoprotein] [RHEA:12276]
  pentanoyl-CoA + oxidized [electron-transfer flavoprotein] + H(+) = (2E)-pentenoyl-CoA + reduced [electron-transfer flavoprotein] [RHEA:43456]
  hexanoyl-CoA + oxidized [electron-transfer flavoprotein] + H(+) = (2E)-hexenoyl-CoA + reduced [electron-transfer flavoprotein] [RHEA:43464]
  butanoyl-CoA + oxidized [electron-transfer flavoprotein] + H(+) = (2E)-butenoyl-CoA + reduced [electron-transfer flavoprotein] [RHEA:24004]
Step 2 of 3: methylcrotonoyl-CoA carboxylase (EC 6.4.1.4). Genes: N302_07543 (A0A091EAI5), N302_05701 (A0A091EPG3)
  3-methylbut-2-enoyl-CoA + hydrogencarbonate + ATP = 3-methyl-(2E)-glutaconyl-CoA + ADP + phosphate + H(+) [RHEA:13589]

Pathway: L-leucine degradation (amino-acid degradation) in Corvus brachyrhynchos.
